Organism: Mus musculus (translated from human by orthology)
Evidence: text mining, prediction, high-throughput screens or automatic expansion of pathway diagrams; not curated as such by hand

Text-mined or predicted regulation:
- Prkacb (cAMP-dependent protein kinase catalytic subunit beta) acts on [this gene product] [NetworKIN; PMID 17570479]
- Stk4 (Serine/threonine-protein kinase 4) acts on [this gene product] [REACH, Sparser; PMID 34515499]
- Rora (Nuclear receptor ROR-alpha) induces transcription of [this gene product] [ExTRI; PMID 15305379, 7706239]
- Rara (Retinoic acid receptor alpha) induces transcription of [this gene product] [ExTRI; PMID 24130502]
- Sp3 (Transcription factor Sp3) induces transcription of [this gene product] [ExTRI; PMID 17894944]
- Znf263 (Zinc finger protein 263) induces transcription of [this gene product] [ExTRI, PAZAR, DoRothEA confidence D; PMID 15009643]
- Transcription factors without a cited paper, each regulates transcription of [this gene product]: Creb3, Sox6 [ReMap, DoRothEA confidence D]; Ctcf, E2f4, Fos, Foxa1, Hnf4a, Prdm14, Stat1, Tal1 [PAZAR, DoRothEA confidence D]; Spi1 [ARACNe-GTEx, PAZAR, DoRothEA confidence D]
- Phosphorylation at Thr218 by Stk4 [REACH, Sparser; PMID 34515499]
- Phosphorylation at Ser272 by [this gene product] [REACH; PMID 23600432]
- Phosphorylation at Ser664 by Mapkapk2 [REACH, Sparser; PMID 16005851]; [this gene product] [REACH; PMID 23600432]

Target: Alox5
Identifier: P48999
Protein name: Polyunsaturated fatty acid 5-lipoxygenase